Alanine, aspartate and glutamate metabolism - Clavispora lusitaniae CBS 6936
KEGG pathway clus00250
Organism: Clavispora lusitaniae CBS 6936 (Eukaryotes > Fungi > Ascomycetes > Pichiomycetes)
The steps and any description are KEGG's general ones. This genome's genes are matched to them by orthology.
Class: Metabolism > Amino acid metabolism

GABA (gamma-Aminobutyrate) shunt (module M00027, complete in this genome)
(1) L-Glutamate => 4-Aminobutanoate. L-Glutamate <=> 4-Aminobutanoate + CO2 (R00261, EC 4.1.1.15). Catalysed by glutamate decarboxylase: A9F13_05g00572, A9F13_06g01397.
(2) 4-Aminobutanoate <=> Succinate semialdehyde. 4-Aminobutanoate + 2-Oxoglutarate <=> Succinate semialdehyde + L-Glutamate (R01648, EC 2.6.1.19). Catalysed by 4-aminobutyrate aminotransferase / (S)-3-amino-2-methylpropionate transaminase: A9F13_03g00957, A9F13_09g01452.
(3) Succinate semialdehyde => Succinate. Succinate semialdehyde + NAD+ + H2O <=> Succinate + NADH + H+ (R00713, EC 1.2.1.16). Catalysed by succinate-semialdehyde dehydrogenase / glutarate-semialdehyde dehydrogenase: A9F13_01g02233, A9F13_20g00132. Alternatively: Succinate semialdehyde + NADP+ + H2O <=> Succinate + NADPH + H+ (R00714, EC 1.2.1.16, 1.2.1.79). Catalysed by succinate-semialdehyde dehydrogenase / glutarate-semialdehyde dehydrogenase: A9F13_01g02233, A9F13_20g00132.

Further reactions
* L-Glutamate <=> Ammonia + 2-Oxoglutarate. L-Glutamate + NAD+ + H2O <=> 2-Oxoglutarate + Ammonia + NADH + H+ (R00243, EC 1.4.1.2). Catalysed by glutamate dehydrogenase: A9F13_16g01232.
* L-Glutamine + 2-Oxoglutarate => L-Glutamate. 2 L-Glutamate + NAD+ <=> L-Glutamine + 2-Oxoglutarate + NADH + H+ (R00093, EC 1.4.1.14). Catalysed by glutamate synthase (NADH): A9F13_01g06028.
* L-Glutamate <=> Ammonia + 2-Oxoglutarate. L-Glutamate + NADP+ + H2O <=> 2-Oxoglutarate + Ammonia + NADPH + H+ (R00248, EC 1.4.1.4). Catalysed by glutamate dehydrogenase (NADP+): A9F13_04g02090.
* L-Glutamate => L-Glutamine. ATP + L-Glutamate + Ammonia <=> ADP + Orthophosphate + L-Glutamine (R00253, EC 6.3.1.2). Catalysed by glutamine synthetase: A9F13_08g02618.
* L-Glutamine => Ammonia + L-Glutamate. L-Glutamine + H2O <=> L-Glutamate + Ammonia (R00256, EC 6.3.5.5). Catalysed by carbamoyl-phosphate synthase large subunit: A9F13_08g02365; carbamoyl-phosphate synthase small subunit: A9F13_02g01793; carbamoyl-phosphate synthase / aspartate carbamoyltransferase: A9F13_11g00132.
* L-Glutamine => Carbamoyl phosphate. 2 ATP + L-Glutamine + HCO3- + H2O <=> 2 ADP + Orthophosphate + L-Glutamate + Carbamoyl phosphate (R00575, EC 6.3.5.5). Catalysed by carbamoyl-phosphate synthase large subunit: A9F13_08g02365; carbamoyl-phosphate synthase small subunit: A9F13_02g01793; carbamoyl-phosphate synthase / aspartate carbamoyltransferase: A9F13_11g00132.
* 2-Oxoglutaramate => 2-Oxoglutarate. 2-Oxoglutaramate + H2O <=> 2-Oxoglutarate + Ammonia (R00269, EC 3.5.1.3). Catalysed by omega-amidase: A9F13_06g01738.
* L-Glutamine => D-Glucosamine 6-phosphate. L-Glutamine + D-Fructose 6-phosphate <=> L-Glutamate + D-Glucosamine 6-phosphate (R00768, EC 2.6.1.16). Catalysed by glutamine---fructose-6-phosphate transaminase (isomerizing): A9F13_07g01958.
* L-Glutamine => 5-Phosphoribosylamine. 5-Phosphoribosylamine + Diphosphate + L-Glutamate <=> L-Glutamine + 5-Phospho-alpha-D-ribose 1-diphosphate + H2O (R01072, EC 2.4.2.14). Catalysed by amidophosphoribosyltransferase: A9F13_01g00297.
* (S)-1-Pyrroline-5-carboxylate <=> L-Glutamate. (S)-1-Pyrroline-5-carboxylate + NAD+ + 2 H2O <=> L-Glutamate + NADH + H+ (R00707, EC 1.2.1.88). Catalysed by 1-pyrroline-5-carboxylate dehydrogenase: A9F13_21g00506.
* (S)-1-Pyrroline-5-carboxylate <=> L-Glutamate. (S)-1-Pyrroline-5-carboxylate + NADP+ + 2 H2O <=> L-Glutamate + NADPH + H+ (R00708, EC 1.2.1.88). Catalysed by 1-pyrroline-5-carboxylate dehydrogenase: A9F13_21g00506.
* L-Alanine <=> Pyruvate. L-Alanine + 2-Oxoglutarate <=> Pyruvate + L-Glutamate (R00258, EC 2.6.1.2). Catalysed by alanine transaminase: A9F13_17g01100.
* L-Alanine => Pyruvate. L-Alanine + Glyoxylate <=> Pyruvate + Glycine (R00369, EC 2.6.1.44). Catalysed by alanine-glyoxylate transaminase / serine-glyoxylate transaminase / serine-pyruvate transaminase: A9F13_16g00638.
* 2-Oxosuccinamate => Oxaloacetate. 2-Oxosuccinamate + H2O <=> Oxaloacetate + Ammonia (R00348, EC 3.5.1.3). Catalysed by omega-amidase: A9F13_06g01738.
* L-Aspartate <=> Oxaloacetate. L-Aspartate + 2-Oxoglutarate <=> Oxaloacetate + L-Glutamate (R00355, EC 2.6.1.1). Catalysed by aspartate aminotransferase, cytoplasmic: A9F13_04g01782, A9F13_06g03025; aspartate aminotransferase, mitochondrial: A9F13_08g02277.
* L-Asparagine => L-Aspartate. L-Asparagine + H2O <=> L-Aspartate + Ammonia (R00485, EC 3.5.1.1). Catalysed by L-asparaginase: A9F13_05g01639.
* L-Aspartate <=> L-Asparagine. ATP + L-Aspartate + L-Glutamine + H2O <=> AMP + Diphosphate + L-Asparagine + L-Glutamate (R00578, EC 6.3.5.4). Catalysed by asparagine synthase (glutamine-hydrolysing): A9F13_04g03564.
* L-Aspartate => N6-(1,2-Dicarboxyethyl)-AMP. GTP + IMP + L-Aspartate <=> GDP + Orthophosphate + N6-(1,2-Dicarboxyethyl)-AMP (R01135, EC 6.3.4.4). Catalysed by adenylosuccinate synthase: A9F13_23g00748.
* N6-(1,2-Dicarboxyethyl)-AMP => Fumarate. N6-(1,2-Dicarboxyethyl)-AMP <=> Fumarate + AMP (R01083, EC 4.3.2.2). Catalysed by adenylosuccinate lyase: A9F13_09g02090.
* L-Aspartate => N-Carbamoyl-L-aspartate. Carbamoyl phosphate + L-Aspartate <=> Orthophosphate + N-Carbamoyl-L-aspartate (R01397, EC 2.1.3.2). Catalysed by carbamoyl-phosphate synthase / aspartate carbamoyltransferase: A9F13_11g00132.
* L-Aspartate => N-(L-Arginino)succinate. ATP + L-Citrulline + L-Aspartate <=> AMP + Diphosphate + N-(L-Arginino)succinate (R01954, EC 6.3.4.5). Catalysed by argininosuccinate synthase: A9F13_04g01474.
* N-(L-Arginino)succinate => Fumarate. N-(L-Arginino)succinate <=> Fumarate + L-Arginine (R01086, EC 4.3.2.1). Catalysed by argininosuccinate lyase: A9F13_13g01067.

Compounds on the reference map, across all species
Ammonia; Pyruvate; L-Glutamate; 2-Oxoglutarate; Oxaloacetate; L-Alanine; Succinate; L-Aspartate; L-Glutamine; Fumarate; L-Asparagine; Citrate; Carbamoyl phosphate; Succinate semialdehyde; 4-Aminobutanoate; D-Glucosamine 6-phosphate; D-Aspartate; N-Carbamoyl-L-aspartate; 2-Oxoglutaramate; N-Acetyl-L-aspartate; 2-Oxosuccinamate; 5-Phosphoribosylamine; N-(L-Arginino)succinate; N6-(1,2-Dicarboxyethyl)-AMP; (S)-1-Pyrroline-5-carboxylate; N-Acetylaspartylglutamate; beta-Citryl-L-glutamate; N-Acetylaspartylglutamylglutamate

Modules complete in this genome
* GABA (gamma-Aminobutyrate) shunt (M00027)

Related pathways
* Glycolysis / Gluconeogenesis; Citrate cycle (TCA cycle); Arginine biosynthesis; Purine metabolism; Pyrimidine metabolism; Glycine, serine and threonine metabolism; Monobactam biosynthesis; Lysine biosynthesis; Arginine and proline metabolism; Histidine metabolism; beta-Alanine metabolism; Cyanoamino acid metabolism; D-Amino acid metabolism; Glutathione metabolism; Amino sugar and nucleotide sugar metabolism; Pyruvate metabolism; Glyoxylate and dicarboxylate metabolism; Butanoate metabolism; C5-Branched dibasic acid metabolism; Nicotinate and nicotinamide metabolism; Pantothenate and CoA biosynthesis; Porphyrin metabolism; Nitrogen metabolism
